ecModel_batch_curated (Yeast-Species-GEMs, ec_Schizosaccharomyces_pombe_GEM): Biosynthesis of secondary metabolites (part 6 of 6)
Organism: Schizosaccharomyces pombe
893 reactions and 231 genes.

754. TAG lipase (1-16:0, 2-18:1, 3-16:0), lipid particle (No3)
   5.623e-07 prot_Q9Y7P3 [cytoplasm] + pmet_r_3280 [lipid particle] → H+ [lipid particle] + palmitate [lipid particle] + diglyceride (1-16:0, 2-18:1) [lipid particle]
   Genes: TLG3_SCHPO

755. TAG lipase (1-16:0, 2-18:1, 3-16:1), lipid particle (arm)
   triglyceride (1-16:0, 2-18:1, 3-16:1) + H2O → pmet_r_3281  (lipid particle)
   Genes: YDJ8_SCHPO or YEX5_SCHPO or TLG3_SCHPO

756. TAG lipase (1-16:0, 2-18:1, 3-16:1), lipid particle (No1)
   2.3721e-07 prot_P87056 [cytoplasm] + pmet_r_3281 [lipid particle] → H+ [lipid particle] + palmitoleate [lipid particle] + diglyceride (1-16:0, 2-18:1) [lipid particle]
   Genes: YDJ8_SCHPO

757. TAG lipase (1-16:0, 2-18:1, 3-16:1), lipid particle (No2)
   2.05e-05 prot_Q9Y827 [cytoplasm] + pmet_r_3281 [lipid particle] → H+ [lipid particle] + palmitoleate [lipid particle] + diglyceride (1-16:0, 2-18:1) [lipid particle]
   Genes: YEX5_SCHPO

758. TAG lipase (1-16:0, 2-18:1, 3-16:1), lipid particle (No3)
   5.623e-07 prot_Q9Y7P3 [cytoplasm] + pmet_r_3281 [lipid particle] → H+ [lipid particle] + palmitoleate [lipid particle] + diglyceride (1-16:0, 2-18:1) [lipid particle]
   Genes: TLG3_SCHPO

759. TAG lipase (1-16:0, 2-18:1, 3-18:0), lipid particle (arm)
   triglyceride (1-16:0, 2-18:1, 3-18:0) + H2O → pmet_r_3282  (lipid particle)
   Genes: YDJ8_SCHPO or YEX5_SCHPO or TLG3_SCHPO

760. TAG lipase (1-16:0, 2-18:1, 3-18:0), lipid particle (No1)
   2.3721e-07 prot_P87056 [cytoplasm] + pmet_r_3282 [lipid particle] → H+ [lipid particle] + stearate [lipid particle] + diglyceride (1-16:0, 2-18:1) [lipid particle]
   Genes: YDJ8_SCHPO

761. TAG lipase (1-16:0, 2-18:1, 3-18:0), lipid particle (No2)
   2.05e-05 prot_Q9Y827 [cytoplasm] + pmet_r_3282 [lipid particle] → H+ [lipid particle] + stearate [lipid particle] + diglyceride (1-16:0, 2-18:1) [lipid particle]
   Genes: YEX5_SCHPO

762. TAG lipase (1-16:0, 2-18:1, 3-18:0), lipid particle (No3)
   5.623e-07 prot_Q9Y7P3 [cytoplasm] + pmet_r_3282 [lipid particle] → H+ [lipid particle] + stearate [lipid particle] + diglyceride (1-16:0, 2-18:1) [lipid particle]
   Genes: TLG3_SCHPO

763. TAG lipase (1-16:0, 2-18:1, 3-18:1), lipid particle (arm)
   triglyceride (1-16:0, 2-18:1, 3-18:1) + H2O → pmet_r_3283  (lipid particle)
   Genes: YDJ8_SCHPO or YEX5_SCHPO or TLG3_SCHPO

764. TAG lipase (1-16:0, 2-18:1, 3-18:1), lipid particle (No1)
   2.3721e-07 prot_P87056 [cytoplasm] + pmet_r_3283 [lipid particle] → H+ [lipid particle] + oleate [lipid particle] + diglyceride (1-16:0, 2-18:1) [lipid particle]
   Genes: YDJ8_SCHPO

765. TAG lipase (1-16:0, 2-18:1, 3-18:1), lipid particle (No2)
   2.05e-05 prot_Q9Y827 [cytoplasm] + pmet_r_3283 [lipid particle] → H+ [lipid particle] + oleate [lipid particle] + diglyceride (1-16:0, 2-18:1) [lipid particle]
   Genes: YEX5_SCHPO

766. TAG lipase (1-16:0, 2-18:1, 3-18:1), lipid particle (No3)
   5.623e-07 prot_Q9Y7P3 [cytoplasm] + pmet_r_3283 [lipid particle] → H+ [lipid particle] + oleate [lipid particle] + diglyceride (1-16:0, 2-18:1) [lipid particle]
   Genes: TLG3_SCHPO

767. TAG lipase (1-16:1, 2-18:1, 3-16:0), lipid particle (arm)
   triglyceride (1-16:1, 2-18:1, 3-16:0) + H2O → pmet_r_3284  (lipid particle)
   Genes: YDJ8_SCHPO or YEX5_SCHPO or TLG3_SCHPO

768. TAG lipase (1-16:1, 2-18:1, 3-16:0), lipid particle (No1)
   2.3721e-07 prot_P87056 [cytoplasm] + pmet_r_3284 [lipid particle] → H+ [lipid particle] + palmitate [lipid particle] + diglyceride (1-16:1, 2-18:1) [lipid particle]
   Genes: YDJ8_SCHPO

769. TAG lipase (1-16:1, 2-18:1, 3-16:0), lipid particle (No2)
   2.05e-05 prot_Q9Y827 [cytoplasm] + pmet_r_3284 [lipid particle] → H+ [lipid particle] + palmitate [lipid particle] + diglyceride (1-16:1, 2-18:1) [lipid particle]
   Genes: YEX5_SCHPO

770. TAG lipase (1-16:1, 2-18:1, 3-16:0), lipid particle (No3)
   5.623e-07 prot_Q9Y7P3 [cytoplasm] + pmet_r_3284 [lipid particle] → H+ [lipid particle] + palmitate [lipid particle] + diglyceride (1-16:1, 2-18:1) [lipid particle]
   Genes: TLG3_SCHPO

771. TAG lipase (1-16:1, 2-18:1, 3-16:1), lipid particle (arm)
   triglyceride (1-16:1, 2-18:1, 3-16:1) + H2O → pmet_r_3285  (lipid particle)
   Genes: YDJ8_SCHPO or YEX5_SCHPO or TLG3_SCHPO

772. TAG lipase (1-16:1, 2-18:1, 3-16:1), lipid particle (No1)
   2.3721e-07 prot_P87056 [cytoplasm] + pmet_r_3285 [lipid particle] → H+ [lipid particle] + palmitoleate [lipid particle] + diglyceride (1-16:1, 2-18:1) [lipid particle]
   Genes: YDJ8_SCHPO

773. TAG lipase (1-16:1, 2-18:1, 3-16:1), lipid particle (No2)
   2.05e-05 prot_Q9Y827 [cytoplasm] + pmet_r_3285 [lipid particle] → H+ [lipid particle] + palmitoleate [lipid particle] + diglyceride (1-16:1, 2-18:1) [lipid particle]
   Genes: YEX5_SCHPO

774. TAG lipase (1-16:1, 2-18:1, 3-16:1), lipid particle (No3)
   5.623e-07 prot_Q9Y7P3 [cytoplasm] + pmet_r_3285 [lipid particle] → H+ [lipid particle] + palmitoleate [lipid particle] + diglyceride (1-16:1, 2-18:1) [lipid particle]
   Genes: TLG3_SCHPO

775. TAG lipase (1-16:1, 2-18:1, 3-18:0), lipid particle (arm)
   triglyceride (1-16:1, 2-18:1, 3-18:0) + H2O → pmet_r_3286  (lipid particle)
   Genes: YDJ8_SCHPO or YEX5_SCHPO or TLG3_SCHPO

776. TAG lipase (1-16:1, 2-18:1, 3-18:0), lipid particle (No1)
   2.3721e-07 prot_P87056 [cytoplasm] + pmet_r_3286 [lipid particle] → H+ [lipid particle] + stearate [lipid particle] + diglyceride (1-16:1, 2-18:1) [lipid particle]
   Genes: YDJ8_SCHPO

777. TAG lipase (1-16:1, 2-18:1, 3-18:0), lipid particle (No2)
   2.05e-05 prot_Q9Y827 [cytoplasm] + pmet_r_3286 [lipid particle] → H+ [lipid particle] + stearate [lipid particle] + diglyceride (1-16:1, 2-18:1) [lipid particle]
   Genes: YEX5_SCHPO

778. TAG lipase (1-16:1, 2-18:1, 3-18:0), lipid particle (No3)
   5.623e-07 prot_Q9Y7P3 [cytoplasm] + pmet_r_3286 [lipid particle] → H+ [lipid particle] + stearate [lipid particle] + diglyceride (1-16:1, 2-18:1) [lipid particle]
   Genes: TLG3_SCHPO

779. TAG lipase (1-16:1, 2-18:1, 3-18:1), lipid particle (arm)
   triglyceride (1-16:1, 2-18:1, 3-18:1) + H2O → pmet_r_3287  (lipid particle)
   Genes: YDJ8_SCHPO or YEX5_SCHPO or TLG3_SCHPO

780. TAG lipase (1-16:1, 2-18:1, 3-18:1), lipid particle (No1)
   2.3721e-07 prot_P87056 [cytoplasm] + pmet_r_3287 [lipid particle] → H+ [lipid particle] + oleate [lipid particle] + diglyceride (1-16:1, 2-18:1) [lipid particle]
   Genes: YDJ8_SCHPO

781. TAG lipase (1-16:1, 2-18:1, 3-18:1), lipid particle (No2)
   2.05e-05 prot_Q9Y827 [cytoplasm] + pmet_r_3287 [lipid particle] → H+ [lipid particle] + oleate [lipid particle] + diglyceride (1-16:1, 2-18:1) [lipid particle]
   Genes: YEX5_SCHPO

782. TAG lipase (1-16:1, 2-18:1, 3-18:1), lipid particle (No3)
   5.623e-07 prot_Q9Y7P3 [cytoplasm] + pmet_r_3287 [lipid particle] → H+ [lipid particle] + oleate [lipid particle] + diglyceride (1-16:1, 2-18:1) [lipid particle]
   Genes: TLG3_SCHPO

783. TAG lipase (1-18:0, 2-18:1, 3-16:0), lipid particle (arm)
   triglyceride (1-18:0, 2-18:1, 3-16:0) + H2O → pmet_r_3288  (lipid particle)
   Genes: YDJ8_SCHPO or YEX5_SCHPO or TLG3_SCHPO

784. TAG lipase (1-18:0, 2-18:1, 3-16:0), lipid particle (No1)
   2.3721e-07 prot_P87056 [cytoplasm] + pmet_r_3288 [lipid particle] → H+ [lipid particle] + palmitate [lipid particle] + diglyceride (1-18:0, 2-18:1) [lipid particle]
   Genes: YDJ8_SCHPO

785. TAG lipase (1-18:0, 2-18:1, 3-16:0), lipid particle (No2)
   2.05e-05 prot_Q9Y827 [cytoplasm] + pmet_r_3288 [lipid particle] → H+ [lipid particle] + palmitate [lipid particle] + diglyceride (1-18:0, 2-18:1) [lipid particle]
   Genes: YEX5_SCHPO

786. TAG lipase (1-18:0, 2-18:1, 3-16:0), lipid particle (No3)
   5.623e-07 prot_Q9Y7P3 [cytoplasm] + pmet_r_3288 [lipid particle] → H+ [lipid particle] + palmitate [lipid particle] + diglyceride (1-18:0, 2-18:1) [lipid particle]
   Genes: TLG3_SCHPO

787. TAG lipase (1-18:0, 2-18:1, 3-16:1), lipid particle (arm)
   triglyceride (1-18:0, 2-18:1, 3-16:1) + H2O → pmet_r_3289  (lipid particle)
   Genes: YDJ8_SCHPO or YEX5_SCHPO or TLG3_SCHPO

788. TAG lipase (1-18:0, 2-18:1, 3-16:1), lipid particle (No1)
   2.3721e-07 prot_P87056 [cytoplasm] + pmet_r_3289 [lipid particle] → H+ [lipid particle] + palmitoleate [lipid particle] + diglyceride (1-18:0, 2-18:1) [lipid particle]
   Genes: YDJ8_SCHPO

789. TAG lipase (1-18:0, 2-18:1, 3-16:1), lipid particle (No2)
   2.05e-05 prot_Q9Y827 [cytoplasm] + pmet_r_3289 [lipid particle] → H+ [lipid particle] + palmitoleate [lipid particle] + diglyceride (1-18:0, 2-18:1) [lipid particle]
   Genes: YEX5_SCHPO

790. TAG lipase (1-18:0, 2-18:1, 3-16:1), lipid particle (No3)
   5.623e-07 prot_Q9Y7P3 [cytoplasm] + pmet_r_3289 [lipid particle] → H+ [lipid particle] + palmitoleate [lipid particle] + diglyceride (1-18:0, 2-18:1) [lipid particle]
   Genes: TLG3_SCHPO

791. TAG lipase (1-18:0, 2-18:1, 3-18:0), lipid particle (arm)
   triglyceride (1-18:0, 2-18:1, 3-18:0) + H2O → pmet_r_3290  (lipid particle)
   Genes: YDJ8_SCHPO or YEX5_SCHPO or TLG3_SCHPO

792. TAG lipase (1-18:0, 2-18:1, 3-18:0), lipid particle (No1)
   2.3721e-07 prot_P87056 [cytoplasm] + pmet_r_3290 [lipid particle] → H+ [lipid particle] + stearate [lipid particle] + diglyceride (1-18:0, 2-18:1) [lipid particle]
   Genes: YDJ8_SCHPO

793. TAG lipase (1-18:0, 2-18:1, 3-18:0), lipid particle (No2)
   2.05e-05 prot_Q9Y827 [cytoplasm] + pmet_r_3290 [lipid particle] → H+ [lipid particle] + stearate [lipid particle] + diglyceride (1-18:0, 2-18:1) [lipid particle]
   Genes: YEX5_SCHPO

794. TAG lipase (1-18:0, 2-18:1, 3-18:0), lipid particle (No3)
   5.623e-07 prot_Q9Y7P3 [cytoplasm] + pmet_r_3290 [lipid particle] → H+ [lipid particle] + stearate [lipid particle] + diglyceride (1-18:0, 2-18:1) [lipid particle]
   Genes: TLG3_SCHPO

795. TAG lipase (1-18:0, 2-18:1, 3-18:1), lipid particle (arm)
   triglyceride (1-18:0, 2-18:1, 3-18:1) + H2O → pmet_r_3291  (lipid particle)
   Genes: YDJ8_SCHPO or YEX5_SCHPO or TLG3_SCHPO

796. TAG lipase (1-18:0, 2-18:1, 3-18:1), lipid particle (No1)
   2.3721e-07 prot_P87056 [cytoplasm] + pmet_r_3291 [lipid particle] → H+ [lipid particle] + oleate [lipid particle] + diglyceride (1-18:0, 2-18:1) [lipid particle]
   Genes: YDJ8_SCHPO

797. TAG lipase (1-18:0, 2-18:1, 3-18:1), lipid particle (No2)
   2.05e-05 prot_Q9Y827 [cytoplasm] + pmet_r_3291 [lipid particle] → H+ [lipid particle] + oleate [lipid particle] + diglyceride (1-18:0, 2-18:1) [lipid particle]
   Genes: YEX5_SCHPO

798. TAG lipase (1-18:0, 2-18:1, 3-18:1), lipid particle (No3)
   5.623e-07 prot_Q9Y7P3 [cytoplasm] + pmet_r_3291 [lipid particle] → H+ [lipid particle] + oleate [lipid particle] + diglyceride (1-18:0, 2-18:1) [lipid particle]
   Genes: TLG3_SCHPO

799. TAG lipase (1-18:1, 2-18:1, 3-16:0), lipid particle (arm)
   triglyceride (1-18:1, 2-18:1, 3-16:0) + H2O → pmet_r_3292  (lipid particle)
   Genes: YDJ8_SCHPO or YEX5_SCHPO or TLG3_SCHPO

800. TAG lipase (1-18:1, 2-18:1, 3-16:0), lipid particle (No1)
   2.3721e-07 prot_P87056 [cytoplasm] + pmet_r_3292 [lipid particle] → H+ [lipid particle] + palmitate [lipid particle] + diglyceride (1-18:1, 2-18:1) [lipid particle]
   Genes: YDJ8_SCHPO

801. TAG lipase (1-18:1, 2-18:1, 3-16:0), lipid particle (No2)
   2.05e-05 prot_Q9Y827 [cytoplasm] + pmet_r_3292 [lipid particle] → H+ [lipid particle] + palmitate [lipid particle] + diglyceride (1-18:1, 2-18:1) [lipid particle]
   Genes: YEX5_SCHPO

802. TAG lipase (1-18:1, 2-18:1, 3-16:0), lipid particle (No3)
   5.623e-07 prot_Q9Y7P3 [cytoplasm] + pmet_r_3292 [lipid particle] → H+ [lipid particle] + palmitate [lipid particle] + diglyceride (1-18:1, 2-18:1) [lipid particle]
   Genes: TLG3_SCHPO

803. TAG lipase (1-18:1, 2-18:1, 3-16:1), lipid particle (arm)
   triglyceride (1-18:1, 2-18:1, 3-16:1) + H2O → pmet_r_3293  (lipid particle)
   Genes: YDJ8_SCHPO or YEX5_SCHPO or TLG3_SCHPO

804. TAG lipase (1-18:1, 2-18:1, 3-16:1), lipid particle (No1)
   2.3721e-07 prot_P87056 [cytoplasm] + pmet_r_3293 [lipid particle] → H+ [lipid particle] + palmitoleate [lipid particle] + diglyceride (1-18:1, 2-18:1) [lipid particle]
   Genes: YDJ8_SCHPO

805. TAG lipase (1-18:1, 2-18:1, 3-16:1), lipid particle (No2)
   2.05e-05 prot_Q9Y827 [cytoplasm] + pmet_r_3293 [lipid particle] → H+ [lipid particle] + palmitoleate [lipid particle] + diglyceride (1-18:1, 2-18:1) [lipid particle]
   Genes: YEX5_SCHPO

806. TAG lipase (1-18:1, 2-18:1, 3-16:1), lipid particle (No3)
   5.623e-07 prot_Q9Y7P3 [cytoplasm] + pmet_r_3293 [lipid particle] → H+ [lipid particle] + palmitoleate [lipid particle] + diglyceride (1-18:1, 2-18:1) [lipid particle]
   Genes: TLG3_SCHPO

807. TAG lipase (1-18:1, 2-18:1, 3-18:0), lipid particle (arm)
   triglyceride (1-18:1, 2-18:1, 3-18:0) + H2O → pmet_r_3294  (lipid particle)
   Genes: YDJ8_SCHPO or YEX5_SCHPO or TLG3_SCHPO

808. TAG lipase (1-18:1, 2-18:1, 3-18:0), lipid particle (No1)
   2.3721e-07 prot_P87056 [cytoplasm] + pmet_r_3294 [lipid particle] → H+ [lipid particle] + stearate [lipid particle] + diglyceride (1-18:1, 2-18:1) [lipid particle]
   Genes: YDJ8_SCHPO

809. TAG lipase (1-18:1, 2-18:1, 3-18:0), lipid particle (No2)
   2.05e-05 prot_Q9Y827 [cytoplasm] + pmet_r_3294 [lipid particle] → H+ [lipid particle] + stearate [lipid particle] + diglyceride (1-18:1, 2-18:1) [lipid particle]
   Genes: YEX5_SCHPO

810. TAG lipase (1-18:1, 2-18:1, 3-18:0), lipid particle (No3)
   5.623e-07 prot_Q9Y7P3 [cytoplasm] + pmet_r_3294 [lipid particle] → H+ [lipid particle] + stearate [lipid particle] + diglyceride (1-18:1, 2-18:1) [lipid particle]
   Genes: TLG3_SCHPO

811. TAG lipase (1-18:1, 2-18:1, 3-18:1), lipid particle (arm)
   triglyceride (1-18:1, 2-18:1, 3-18:1) + H2O → pmet_r_3295  (lipid particle)
   Genes: YDJ8_SCHPO or YEX5_SCHPO or TLG3_SCHPO

812. TAG lipase (1-18:1, 2-18:1, 3-18:1), lipid particle (No1)
   2.3721e-07 prot_P87056 [cytoplasm] + pmet_r_3295 [lipid particle] → H+ [lipid particle] + oleate [lipid particle] + diglyceride (1-18:1, 2-18:1) [lipid particle]
   Genes: YDJ8_SCHPO

813. TAG lipase (1-18:1, 2-18:1, 3-18:1), lipid particle (No2)
   2.05e-05 prot_Q9Y827 [cytoplasm] + pmet_r_3295 [lipid particle] → H+ [lipid particle] + oleate [lipid particle] + diglyceride (1-18:1, 2-18:1) [lipid particle]
   Genes: YEX5_SCHPO

814. TAG lipase (1-18:1, 2-18:1, 3-18:1), lipid particle (No3)
   5.623e-07 prot_Q9Y7P3 [cytoplasm] + pmet_r_3295 [lipid particle] → H+ [lipid particle] + oleate [lipid particle] + diglyceride (1-18:1, 2-18:1) [lipid particle]
   Genes: TLG3_SCHPO

815. PC phospholipase A2 (1-16:0, 2-16:1), lipid particle (No1)
   H2O [lipid particle] + phosphatidylcholine (1-16:0, 2-16:1) [lipid particle] + 2.05e-05 prot_Q9Y827 [cytoplasm] → H+ [lipid particle] + palmitoleate [lipid particle] + 1-acylglycerophosphocholine (16:0) [lipid particle]
   Genes: YEX5_SCHPO

816. PC phospholipase A2 (1-16:1, 2-16:1), lipid particle (No1)
   H2O [lipid particle] + phosphatidylcholine (1-16:1, 2-16:1) [lipid particle] + 2.05e-05 prot_Q9Y827 [cytoplasm] → H+ [lipid particle] + palmitoleate [lipid particle] + 1-acylglycerophosphocholine (16:1) [lipid particle]
   Genes: YEX5_SCHPO

817. PC phospholipase A2 (1-18:0, 2-16:1), lipid particle (No1)
   H2O [lipid particle] + phosphatidylcholine (1-18:0, 2-16:1) [lipid particle] + 2.05e-05 prot_Q9Y827 [cytoplasm] → H+ [lipid particle] + palmitoleate [lipid particle] + 1-acylglycerophosphocholine (18:0) [lipid particle]
   Genes: YEX5_SCHPO

818. PC phospholipase A2 (1-18:1, 2-16:1), lipid particle (No1)
   H2O [lipid particle] + phosphatidylcholine (1-18:1, 2-16:1) [lipid particle] + 2.05e-05 prot_Q9Y827 [cytoplasm] → H+ [lipid particle] + palmitoleate [lipid particle] + 1-acylglycerophosphocholine (18:1) [lipid particle]
   Genes: YEX5_SCHPO

819. PC phospholipase A2 (1-16:0, 2-18:1), lipid particle (No1)
   H2O [lipid particle] + phosphatidylcholine (1-16:0, 2-18:1) [lipid particle] + 2.05e-05 prot_Q9Y827 [cytoplasm] → H+ [lipid particle] + oleate [lipid particle] + 1-acylglycerophosphocholine (16:0) [lipid particle]
   Genes: YEX5_SCHPO

820. PC phospholipase A2 (1-16:1, 2-18:1), lipid particle (No1)
   H2O [lipid particle] + phosphatidylcholine (1-16:1, 2-18:1) [lipid particle] + 2.05e-05 prot_Q9Y827 [cytoplasm] → H+ [lipid particle] + oleate [lipid particle] + 1-acylglycerophosphocholine (16:1) [lipid particle]
   Genes: YEX5_SCHPO

821. PC phospholipase A2 (1-18:0, 2-18:1), lipid particle (No1)
   H2O [lipid particle] + phosphatidylcholine (1-18:0, 2-18:1) [lipid particle] + 2.05e-05 prot_Q9Y827 [cytoplasm] → H+ [lipid particle] + oleate [lipid particle] + 1-acylglycerophosphocholine (18:0) [lipid particle]
   Genes: YEX5_SCHPO

822. PC phospholipase A2 (1-18:1, 2-18:1), lipid particle (No1)
   H2O [lipid particle] + phosphatidylcholine (1-18:1, 2-18:1) [lipid particle] + 2.05e-05 prot_Q9Y827 [cytoplasm] → H+ [lipid particle] + oleate [lipid particle] + 1-acylglycerophosphocholine (18:1) [lipid particle]
   Genes: YEX5_SCHPO

823. PE phospholipase A2 (1-16:0, 2-16:1), lipid particle (No1)
   H2O [lipid particle] + phosphatidylethanolamine (1-16:0, 2-16:1) [lipid particle] + 2.05e-05 prot_Q9Y827 [cytoplasm] → H+ [lipid particle] + palmitoleate [lipid particle] + 1-acylglycerophosphoethanolamine (16:0) [lipid particle]
   Genes: YEX5_SCHPO

824. PE phospholipase A2 (1-16:1, 2-16:1), lipid particle (No1)
   H2O [lipid particle] + phosphatidylethanolamine (1-16:1, 2-16:1) [lipid particle] + 2.05e-05 prot_Q9Y827 [cytoplasm] → H+ [lipid particle] + palmitoleate [lipid particle] + 1-acylglycerophosphoethanolamine (16:1) [lipid particle]
   Genes: YEX5_SCHPO

825. PE phospholipase A2 (1-18:0, 2-16:1), lipid particle (No1)
   H2O [lipid particle] + phosphatidylethanolamine (1-18:0, 2-16:1) [lipid particle] + 2.05e-05 prot_Q9Y827 [cytoplasm] → H+ [lipid particle] + palmitoleate [lipid particle] + 1-acylglycerophosphoethanolamine (18:0) [lipid particle]
   Genes: YEX5_SCHPO

826. PE phospholipase A2 (1-18:1, 2-16:1), lipid particle (No1)
   H2O [lipid particle] + phosphatidylethanolamine (1-18:1, 2-16:1) [lipid particle] + 2.05e-05 prot_Q9Y827 [cytoplasm] → H+ [lipid particle] + palmitoleate [lipid particle] + 1-acylglycerophosphoethanolamine (18:1) [lipid particle]
   Genes: YEX5_SCHPO

827. PE phospholipase A2 (1-16:0, 2-18:1), lipid particle (No1)
   H2O [lipid particle] + phosphatidylethanolamine (1-16:0, 2-18:1) [lipid particle] + 2.05e-05 prot_Q9Y827 [cytoplasm] → H+ [lipid particle] + oleate [lipid particle] + 1-acylglycerophosphoethanolamine (16:0) [lipid particle]
   Genes: YEX5_SCHPO

828. PE phospholipase A2 (1-16:1, 2-18:1), lipid particle (No1)
   H2O [lipid particle] + phosphatidylethanolamine (1-16:1, 2-18:1) [lipid particle] + 2.05e-05 prot_Q9Y827 [cytoplasm] → H+ [lipid particle] + oleate [lipid particle] + 1-acylglycerophosphoethanolamine (16:1) [lipid particle]
   Genes: YEX5_SCHPO

829. PE phospholipase A2 (1-18:0, 2-18:1), lipid particle (No1)
   H2O [lipid particle] + phosphatidylethanolamine (1-18:0, 2-18:1) [lipid particle] + 2.05e-05 prot_Q9Y827 [cytoplasm] → H+ [lipid particle] + oleate [lipid particle] + 1-acylglycerophosphoethanolamine (18:0) [lipid particle]
   Genes: YEX5_SCHPO

830. PE phospholipase A2 (1-18:1, 2-18:1), lipid particle (No1)
   H2O [lipid particle] + phosphatidylethanolamine (1-18:1, 2-18:1) [lipid particle] + 2.05e-05 prot_Q9Y827 [cytoplasm] → H+ [lipid particle] + oleate [lipid particle] + 1-acylglycerophosphoethanolamine (18:1) [lipid particle]
   Genes: YEX5_SCHPO

831. cis-prenyltransferase step 01 (No1)
   farnesyl diphosphate [lipid particle] + isopentenyl diphosphate [lipid particle] + 8.4175e-05 prot_O14171 [cytoplasm] → diphosphate [lipid particle] + geranylgeranyl diphosphate [lipid particle]
   Genes: YE54_SCHPO

832. cis-prenyltransferase step 02 (No1)
   geranylgeranyl diphosphate [lipid particle] + isopentenyl diphosphate [lipid particle] + 0.00081699 prot_O14171 [cytoplasm] → diphosphate [lipid particle] + pentaprenyl diphosphate [lipid particle]
   Genes: YE54_SCHPO

833. cis-prenyltransferase step 03 (No1)
   isopentenyl diphosphate [lipid particle] + pentaprenyl diphosphate [lipid particle] + 0.0075075 prot_O14171 [cytoplasm] → diphosphate [lipid particle] + hexaprenyl diphosphate [lipid particle]
   Genes: YE54_SCHPO

834. cis-prenyltransferase step 04 (No1)
   hexaprenyl diphosphate [lipid particle] + isopentenyl diphosphate [lipid particle] + 0.0075075 prot_O14171 [cytoplasm] → diphosphate [lipid particle] + heptaprenyl diphosphate [lipid particle]
   Genes: YE54_SCHPO

835. cis-prenyltransferase step 05 (No1)
   heptaprenyl diphosphate [lipid particle] + isopentenyl diphosphate [lipid particle] + 0.0075075 prot_O14171 [cytoplasm] → diphosphate [lipid particle] + octaprenyl diphosphate [lipid particle]
   Genes: YE54_SCHPO

836. cis-prenyltransferase step 06 (No1)
   isopentenyl diphosphate [lipid particle] + octaprenyl diphosphate [lipid particle] + 0.0075075 prot_O14171 [cytoplasm] → diphosphate [lipid particle] + nonaprenyl diphosphate [lipid particle]
   Genes: YE54_SCHPO

837. cis-prenyltransferase step 07 (No1)
   isopentenyl diphosphate [lipid particle] + nonaprenyl diphosphate [lipid particle] + 0.0075075 prot_O14171 [cytoplasm] → decaprenyl diphosphate [lipid particle] + diphosphate [lipid particle]
   Genes: YE54_SCHPO

838. cis-prenyltransferase step 08 (No1)
   decaprenyl diphosphate [lipid particle] + isopentenyl diphosphate [lipid particle] + 0.0075075 prot_O14171 [cytoplasm] → diphosphate [lipid particle] + undecaprenyl diphosphate [lipid particle]
   Genes: YE54_SCHPO

839. cis-prenyltransferase step 09 (No1)
   isopentenyl diphosphate [lipid particle] + undecaprenyl diphosphate [lipid particle] + 0.0075075 prot_O14171 [cytoplasm] → diphosphate [lipid particle] + dodecaprenyl diphosphate [lipid particle]
   Genes: YE54_SCHPO

840. cis-prenyltransferase step 10 (No1)
   dodecaprenyl diphosphate [lipid particle] + isopentenyl diphosphate [lipid particle] + 0.0075075 prot_O14171 [cytoplasm] → diphosphate [lipid particle] + tridecaprenyl diphosphate [lipid particle]
   Genes: YE54_SCHPO

841. cis-prenyltransferase step 11 (No1)
   isopentenyl diphosphate [lipid particle] + tridecaprenyl diphosphate [lipid particle] + 0.0075075 prot_O14171 [cytoplasm] → diphosphate [lipid particle] + tetradecaprenyl diphosphate [lipid particle]
   Genes: YE54_SCHPO

842. cis-prenyltransferase step 12 (No1)
   isopentenyl diphosphate [lipid particle] + tetradecaprenyl diphosphate [lipid particle] + 0.0075075 prot_O14171 [cytoplasm] → diphosphate [lipid particle] + pentadecaprenyl diphosphate [lipid particle]
   Genes: YE54_SCHPO

843. cis-prenyltransferase step 13 (No1)
   isopentenyl diphosphate [lipid particle] + pentadecaprenyl diphosphate [lipid particle] + 0.0075075 prot_O14171 [cytoplasm] → diphosphate [lipid particle] + hexadecaprenyl diphosphate [lipid particle]
   Genes: YE54_SCHPO

844. cis-prenyltransferase step 14 (No1)
   hexadecaprenyl diphosphate [lipid particle] + isopentenyl diphosphate [lipid particle] + 0.0075075 prot_O14171 [cytoplasm] → diphosphate [lipid particle] + heptadecaprenyl diphosphate [lipid particle]
   Genes: YE54_SCHPO

845. cis-prenyltransferase step 15 (No1)
   heptadecaprenyl diphosphate [lipid particle] + isopentenyl diphosphate [lipid particle] + 0.0075075 prot_O14171 [cytoplasm] → diphosphate [lipid particle] + octadecaprenyl diphosphate [lipid particle]
   Genes: YE54_SCHPO

846. cis-prenyltransferase step 16 (No1)
   isopentenyl diphosphate [lipid particle] + octadecaprenyl diphosphate [lipid particle] + 0.0075075 prot_O14171 [cytoplasm] → diphosphate [lipid particle] + nonadecaprenyl diphosphate [lipid particle]
   Genes: YE54_SCHPO

847. cis-prenyltransferase step 17 (No1)
   isopentenyl diphosphate [lipid particle] + nonadecaprenyl diphosphate [lipid particle] + 0.0075075 prot_O14171 [cytoplasm] → diphosphate [lipid particle] + icosaprenyl diphosphate [lipid particle]
   Genes: YE54_SCHPO

848. cis-prenyltransferase step 18 (No1)
   icosaprenyl diphosphate [lipid particle] + isopentenyl diphosphate [lipid particle] + 0.0075075 prot_O14171 [cytoplasm] → diphosphate [lipid particle] + henicosaprenyl diphosphate [lipid particle]
   Genes: YE54_SCHPO

849. cis-prenyltransferase step 19 (No1)
   henicosaprenyl diphosphate [lipid particle] + isopentenyl diphosphate [lipid particle] + 0.0075075 prot_O14171 [cytoplasm] → diphosphate [lipid particle] + docosaprenyl diphosphate [lipid particle]
   Genes: YE54_SCHPO

850. cis-prenyltransferase step 15 (reversible) (No1)
   diphosphate [lipid particle] + octadecaprenyl diphosphate [lipid particle] + 4.5863e-06 prot_O14171 [cytoplasm] → heptadecaprenyl diphosphate [lipid particle] + isopentenyl diphosphate [lipid particle]
   Genes: YE54_SCHPO

851. cis-prenyltransferase step 14 (reversible) (No1)
   diphosphate [lipid particle] + heptadecaprenyl diphosphate [lipid particle] + 4.5863e-06 prot_O14171 [cytoplasm] → hexadecaprenyl diphosphate [lipid particle] + isopentenyl diphosphate [lipid particle]
   Genes: YE54_SCHPO

852. citrate to cis-aconitate(3-), cytoplasmic (arm)
   citrate → pmet_r_0303  (cytoplasm)
   Genes: ACON2_SCHPO or ACON_SCHPO

853. citrate to cis-aconitate(3-), cytoplasmic (No1)
   0.00019425 prot_Q9P7D4 + pmet_r_0303 → cis-aconitate + H2O  (cytoplasm)
   Genes: ACON2_SCHPO

854. cis-aconitate(3-) to isocitrate (arm)
   cis-aconitate + H2O → pmet_r_2305  (cytoplasm)
   Genes: ACON2_SCHPO or ACON_SCHPO

855. cis-aconitate(3-) to isocitrate (No1)
   0.00019425 prot_Q9P7D4 + pmet_r_2305 → isocitrate  (cytoplasm)
   Genes: ACON2_SCHPO

856. cis-aconitate(3-) to isocitrate (reversible) (arm)
   isocitrate → pmet_r_2305_REV  (cytoplasm)
   Genes: ACON2_SCHPO or ACON_SCHPO

857. cis-aconitate(3-) to isocitrate (reversible) (No1)
   0.00019425 prot_Q9P7D4 + pmet_r_2305_REV → cis-aconitate + H2O  (cytoplasm)
   Genes: ACON2_SCHPO

858. citrate to cis-aconitate(3-), cytoplasmic (reversible) (arm)
   cis-aconitate + H2O → pmet_r_0303_REV  (cytoplasm)
   Genes: ACON2_SCHPO or ACON_SCHPO

859. citrate to cis-aconitate(3-), cytoplasmic (reversible) (No1)
   0.00019425 prot_Q9P7D4 + pmet_r_0303_REV → citrate  (cytoplasm)
   Genes: ACON2_SCHPO

860. citrate to cis-aconitate(3-), cytoplasmic (reversible) (No2)
   2.4331e-06 prot_O13966 + pmet_r_0303_REV → citrate  (cytoplasm)
   Genes: ACON_SCHPO

861. cis-aconitate(3-) to isocitrate (reversible) (No2)
   2.4331e-06 prot_O13966 + pmet_r_2305_REV → cis-aconitate + H2O  (cytoplasm)
   Genes: ACON_SCHPO

862. cis-aconitate(3-) to isocitrate (No2)
   2.4331e-06 prot_O13966 + pmet_r_2305 → isocitrate  (cytoplasm)
   Genes: ACON_SCHPO

863. citrate to cis-aconitate(3-), cytoplasmic (No2)
   2.4331e-06 prot_O13966 + pmet_r_0303 → cis-aconitate + H2O  (cytoplasm)
   Genes: ACON_SCHPO

864. glycerol-3-phosphate dehydrogenase (fad) (No1)
   FAD [mitochondrion] + glycerol 3-phosphate [mitochondrion] + 7.6628e-05 prot_O14400 [cytoplasm] → dihydroxyacetone phosphate [mitochondrion] + FADH2 [mitochondrion]
   Genes: GPDM_SCHPO

865. glycerol-3-phosphate dehydrogenase (NAD) (arm)
   dihydroxyacetone phosphate + H+ + NADH → pmet_r_0492  (mitochondrion)
   Genes: GPD1_SCHPO or GPD2_SCHPO

866. glycerol-3-phosphate dehydrogenase (NAD) (No1)
   7.1225e-07 prot_P21696 [cytoplasm] + pmet_r_0492 [mitochondrion] → glycerol 3-phosphate [mitochondrion] + NAD [mitochondrion]
   Genes: GPD1_SCHPO

867. glycerol-3-phosphate dehydrogenase (NAD) (No2)
   7.1225e-07 prot_Q09845 [cytoplasm] + pmet_r_0492 [mitochondrion] → glycerol 3-phosphate [mitochondrion] + NAD [mitochondrion]
   Genes: GPD2_SCHPO

868. itaconate-CoA ligase (ADP-forming) (No1)
   ATP [mitochondrion] + CoA [mitochondrion] + itaconate [mitochondrion] + 4.7241e-06 prot_O13750 [cytoplasm] + 4.7241e-06 prot_O94415 [cytoplasm] → ADP [mitochondrion] + itaconyl-CoA [mitochondrion] + phosphate [mitochondrion]
   Genes: SUCB_SCHPO and SUCA_SCHPO

869. itaconate-CoA ligase (ADP-forming) (reversible) (No1)
   ADP [mitochondrion] + itaconyl-CoA [mitochondrion] + phosphate [mitochondrion] + 1.2626e-05 prot_O13750 [cytoplasm] + 1.2626e-05 prot_O94415 [cytoplasm] → ATP [mitochondrion] + CoA [mitochondrion] + itaconate [mitochondrion]
   Genes: SUCB_SCHPO and SUCA_SCHPO

870. nucleoside diphosphate kinase (No1)
   ATP + dIDP + 1.3323e-07 prot_P49740 → ADP + dITP  (cytoplasm)
   Genes: NDK_SCHPO

871. nucleoside diphosphate kinase (reversible) (No1)
   ADP + dITP + 1.213e-06 prot_P49740 → ATP + dIDP  (cytoplasm)
   Genes: NDK_SCHPO

872. nucleoside diphosphate kinase (No1)
   ATP + dUDP + 1.3323e-07 prot_P49740 → ADP + dUTP  (cytoplasm)
   Genes: NDK_SCHPO

873. nucleoside diphosphate kinase (reversible) (No1)
   ADP + dUTP + 1.213e-06 prot_P49740 → ATP + dUDP  (cytoplasm)
   Genes: NDK_SCHPO

874. guanosine phosphorylase (No1)
   guanosine [mitochondrion] + phosphate [mitochondrion] + 4.7081e-06 prot_Q9UTG1 [cytoplasm] → alpha-D-ribose 1-phosphate(2-) [mitochondrion] + guanine [mitochondrion]
   Genes: PNPH_SCHPO

875. guanosine phosphorylase (reversible) (No1)
   alpha-D-ribose 1-phosphate(2-) [mitochondrion] + guanine [mitochondrion] + 1.7581e-06 prot_Q9UTG1 [cytoplasm] → guanosine [mitochondrion] + phosphate [mitochondrion]
   Genes: PNPH_SCHPO

876. UDPglucose 4-epimerase (arm)
   UDP-D-glucose → pmet_r_1070  (cytoplasm)
   Genes: UGE1_SCHPO or GAL10_SCHPO

877. UDPglucose 4-epimerase (No1)
   pmet_r_1070 + 9.5129e-07 prot_Q9Y7X5 → UDP-D-galactose  (cytoplasm)
   Genes: UGE1_SCHPO

878. UDPglucose 4-epimerase (reversible) (arm)
   UDP-D-galactose → pmet_r_1070_REV  (cytoplasm)
   Genes: UGE1_SCHPO or GAL10_SCHPO

879. UDPglucose 4-epimerase (reversible) (No1)
   9.5129e-07 prot_Q9Y7X5 + pmet_r_1070_REV → UDP-D-glucose  (cytoplasm)
   Genes: UGE1_SCHPO

880. UDPglucose 4-epimerase (reversible) (No2)
   1.0684e-07 prot_Q9HDU3 + pmet_r_1070_REV → UDP-D-glucose  (cytoplasm)
   Genes: GAL10_SCHPO

881. UDPglucose 4-epimerase (No2)
   pmet_r_1070 + 1.0684e-07 prot_Q9HDU3 → UDP-D-galactose  (cytoplasm)
   Genes: GAL10_SCHPO

882. CDP-diacylglycerol synthase (1-16:0, 2-16:1), mitochondrial membrane (No1)
   phosphatidate (1-16:0, 2-16:1) [mitochondrial membrane] + CTP [mitochondrial membrane] + H+ [mitochondrial membrane] + 3.1141e-05 prot_Q9P381 [cytoplasm] → diphosphate [mitochondrial membrane] + CDP-diacylglycerol (1-16:0, 2-16:1) [mitochondrial membrane]
   Genes: CDSH_SCHPO

883. CDP-diacylglycerol synthase (1-16:0, 2-16:1), mitochondrial membrane (reversible) (No1)
   diphosphate [mitochondrial membrane] + CDP-diacylglycerol (1-16:0, 2-16:1) [mitochondrial membrane] + 3.1141e-05 prot_Q9P381 [cytoplasm] → phosphatidate (1-16:0, 2-16:1) [mitochondrial membrane] + CTP [mitochondrial membrane] + H+ [mitochondrial membrane]
   Genes: CDSH_SCHPO

884. CDP-diacylglycerol synthase (1-16:1, 2-16:1), mitochondrial membrane (No1)
   CTP [mitochondrial membrane] + H+ [mitochondrial membrane] + phosphatidate (1-16:1, 2-16:1) [mitochondrial membrane] + 3.1141e-05 prot_Q9P381 [cytoplasm] → diphosphate [mitochondrial membrane] + CDP-diacylglycerol (1-16:1, 2-16:1) [mitochondrial membrane]
   Genes: CDSH_SCHPO

885. CDP-diacylglycerol synthase (1-16:1, 2-16:1), mitochondrial membrane (reversible) (No1)
   diphosphate [mitochondrial membrane] + CDP-diacylglycerol (1-16:1, 2-16:1) [mitochondrial membrane] + 3.1141e-05 prot_Q9P381 [cytoplasm] → CTP [mitochondrial membrane] + H+ [mitochondrial membrane] + phosphatidate (1-16:1, 2-16:1) [mitochondrial membrane]
   Genes: CDSH_SCHPO

886. CDP-diacylglycerol synthase (1-18:0, 2-16:1), mitochondrial membrane (No1)
   CTP [mitochondrial membrane] + H+ [mitochondrial membrane] + phosphatidate (1-18:0, 2-16:1) [mitochondrial membrane] + 3.1141e-05 prot_Q9P381 [cytoplasm] → diphosphate [mitochondrial membrane] + CDP-diacylglycerol (1-18:0, 2-16:1) [mitochondrial membrane]
   Genes: CDSH_SCHPO

887. CDP-diacylglycerol synthase (1-18:0, 2-16:1), mitochondrial membrane (reversible) (No1)
   diphosphate [mitochondrial membrane] + CDP-diacylglycerol (1-18:0, 2-16:1) [mitochondrial membrane] + 3.1141e-05 prot_Q9P381 [cytoplasm] → CTP [mitochondrial membrane] + H+ [mitochondrial membrane] + phosphatidate (1-18:0, 2-16:1) [mitochondrial membrane]
   Genes: CDSH_SCHPO

888. CDP-diacylglycerol synthase (1-18:1, 2-16:1), mitochondrial membrane (No1)
   CTP [mitochondrial membrane] + H+ [mitochondrial membrane] + phosphatidate (1-18:1, 2-16:1) [mitochondrial membrane] + 3.1141e-05 prot_Q9P381 [cytoplasm] → diphosphate [mitochondrial membrane] + CDP-diacylglycerol (1-18:1, 2-16:1) [mitochondrial membrane]
   Genes: CDSH_SCHPO

889. CDP-diacylglycerol synthase (1-18:1, 2-16:1), mitochondrial membrane (reversible) (No1)
   diphosphate [mitochondrial membrane] + CDP-diacylglycerol (1-18:1, 2-16:1) [mitochondrial membrane] + 3.1141e-05 prot_Q9P381 [cytoplasm] → CTP [mitochondrial membrane] + H+ [mitochondrial membrane] + phosphatidate (1-18:1, 2-16:1) [mitochondrial membrane]
   Genes: CDSH_SCHPO

890. CDP-diacylglycerol synthase (1-16:0, 2-18:1), mitochondrial membrane (No1)
   CTP [mitochondrial membrane] + H+ [mitochondrial membrane] + phosphatidate (1-16:0, 2-18:1) [mitochondrial membrane] + 3.1141e-05 prot_Q9P381 [cytoplasm] → diphosphate [mitochondrial membrane] + CDP-diacylglycerol (1-16:0, 2-18:1) [mitochondrial membrane]
   Genes: CDSH_SCHPO

891. CDP-diacylglycerol synthase (1-16:0, 2-18:1), mitochondrial membrane (reversible) (No1)
   diphosphate [mitochondrial membrane] + CDP-diacylglycerol (1-16:0, 2-18:1) [mitochondrial membrane] + 3.1141e-05 prot_Q9P381 [cytoplasm] → CTP [mitochondrial membrane] + H+ [mitochondrial membrane] + phosphatidate (1-16:0, 2-18:1) [mitochondrial membrane]
   Genes: CDSH_SCHPO

892. CDP-diacylglycerol synthase (1-16:1, 2-18:1), mitochondrial membrane (No1)
   CTP [mitochondrial membrane] + H+ [mitochondrial membrane] + phosphatidate (1-16:1, 2-18:1) [mitochondrial membrane] + 3.1141e-05 prot_Q9P381 [cytoplasm] → diphosphate [mitochondrial membrane] + CDP-diacylglycerol (1-16:1, 2-18:1) [mitochondrial membrane]
   Genes: CDSH_SCHPO

893. CDP-diacylglycerol synthase (1-16:1, 2-18:1), mitochondrial membrane (reversible) (No1)
   diphosphate [mitochondrial membrane] + CDP-diacylglycerol (1-16:1, 2-18:1) [mitochondrial membrane] + 3.1141e-05 prot_Q9P381 [cytoplasm] → CTP [mitochondrial membrane] + H+ [mitochondrial membrane] + phosphatidate (1-16:1, 2-18:1) [mitochondrial membrane]
   Genes: CDSH_SCHPO